Lipoprotein biosynthesis (diacylglyceryl transfer) in Desulfosporosinus youngiae DSM 17734

Class: Protein modification. Proteins placed by automatic annotation (unreviewed entries).

Member: phosphatidylglycerol--prolipoprotein diacylglyceryl transferase (EC 2.5.1.145). Genes: lgt (DesyoDRAFT_3058, H5XVL9)
  L-cysteinyl-[prolipoprotein] + a 1,2-diacyl-sn-glycero-3-phospho-(1'-sn-glycerol) = an S-1,2-diacyl-sn-glyceryl-L-cysteinyl-[prolipoprotein] + sn-glycerol 1-phosphate + H(+) [RHEA:56712]
